A KEGG organism pathway
Organism: Xanthomonas albilineans (Prokaryotes > Bacteria > other Gammaproteobacteria > Xanthomonas)
The steps and any description are KEGG's general ones. This genome's genes are matched to them by orthology.

Reaction sequence 1:
Step 1: Acetyl-[acyl-carrier protein] + Malonyl-[acyl-carrier protein] => Acetoacetyl-[acp]. Acetyl-[acyl-carrier protein] + Malonyl-[acyl-carrier protein] <=> Acetoacetyl-[acp] + CO2 + Acyl-carrier protein (R04355, EC 2.3.1.179, 2.3.1.41). Catalysed by 3-oxoacyl-[acyl-carrier-protein] synthase I: fabF (XALC_0142); 3-oxoacyl-[acyl-carrier-protein] synthase II: fabF (XALC_0628).
Step 2: Acetoacetyl-[acp] <=> (3R)-3-Hydroxybutanoyl-[acyl-carrier protein]. (3R)-3-Hydroxybutanoyl-[acyl-carrier protein] + NADP+ <=> Acetoacetyl-[acp] + NADPH + H+ (R04533, EC 1.1.1.100). Catalysed by 3-oxoacyl-[acyl-carrier protein] reductase: fabG (XALC_0626), XALC_0137, XALC_0351.
Step 3: (3R)-3-Hydroxybutanoyl-[acyl-carrier protein] <=> But-2-enoyl-[acyl-carrier protein]. (3R)-3-Hydroxybutanoyl-[acyl-carrier protein] <=> But-2-enoyl-[acyl-carrier protein] + H2O (R04428, EC 4.2.1.59). Catalysed by 3-hydroxyacyl-[acyl-carrier-protein] dehydratase: fabZ (XALC_2036).
Step 4: But-2-enoyl-[acyl-carrier protein] <=> Butyryl-[acp]. Butyryl-[acp] + NAD+ <=> But-2-enoyl-[acyl-carrier protein] + NADH + H+ (R04429, EC 1.3.1.9). Catalysed by enoyl-[acyl-carrier protein] reductase / trans-2-enoyl-CoA reductase (NAD+): XALC_0021.
Step 5: Butyryl-[acp] + Malonyl-[acyl-carrier protein] => 3-Oxohexanoyl-[acp]. Butyryl-[acp] + Malonyl-[acyl-carrier protein] <=> 3-Oxohexanoyl-[acp] + CO2 + Acyl-carrier protein (R04952, EC 2.3.1.179, 2.3.1.41). Catalysed by 3-oxoacyl-[acyl-carrier-protein] synthase I: fabF; 3-oxoacyl-[acyl-carrier-protein] synthase II: fabF.
Step 6: 3-Oxohexanoyl-[acp] <=> (3R)-3-Hydroxyhexanoyl-[acyl-carrier protein]. (3R)-3-Hydroxyhexanoyl-[acyl-carrier protein] + NADP+ <=> 3-Oxohexanoyl-[acp] + NADPH + H+ (R04953, EC 1.1.1.100). Catalysed by 3-oxoacyl-[acyl-carrier protein] reductase: fabG, XALC_0137, XALC_0351.
Step 7: (3R)-3-Hydroxyhexanoyl-[acyl-carrier protein] <=> trans-Hex-2-enoyl-[acp]. (3R)-3-Hydroxyhexanoyl-[acyl-carrier protein] <=> trans-Hex-2-enoyl-[acp] + H2O (R04954, EC 4.2.1.59). Catalysed by 3-hydroxyacyl-[acyl-carrier-protein] dehydratase: fabZ.
Step 8: trans-Hex-2-enoyl-[acp] <=> Hexanoyl-[acp]. Hexanoyl-[acp] + NAD+ <=> trans-Hex-2-enoyl-[acp] + NADH + H+ (R04955, EC 1.3.1.9). Catalysed by enoyl-[acyl-carrier protein] reductase / trans-2-enoyl-CoA reductase (NAD+): XALC_0021.
Step 9: Hexanoyl-[acp] + Malonyl-[acyl-carrier protein] => 3-Oxooctanoyl-[acp]. Hexanoyl-[acp] + Malonyl-[acyl-carrier protein] <=> 3-Oxooctanoyl-[acp] + CO2 + Acyl-carrier protein (R04957, EC 2.3.1.179, 2.3.1.41). Catalysed by 3-oxoacyl-[acyl-carrier-protein] synthase I: fabF; 3-oxoacyl-[acyl-carrier-protein] synthase II: fabF.
Step 10: 3-Oxooctanoyl-[acp] <=> (3R)-3-Hydroxyoctanoyl-[acyl-carrier protein]. (3R)-3-Hydroxyoctanoyl-[acyl-carrier protein] + NADP+ <=> 3-Oxooctanoyl-[acp] + NADPH + H+ (R04536, EC 1.1.1.100). Catalysed by 3-oxoacyl-[acyl-carrier protein] reductase: fabG, XALC_0137, XALC_0351.
Step 11: (3R)-3-Hydroxyoctanoyl-[acyl-carrier protein] <=> trans-Oct-2-enoyl-[acp]. (3R)-3-Hydroxyoctanoyl-[acyl-carrier protein] <=> trans-Oct-2-enoyl-[acp] + H2O (R04537, EC 4.2.1.59). Catalysed by 3-hydroxyacyl-[acyl-carrier-protein] dehydratase: fabZ.
Step 12: trans-Oct-2-enoyl-[acp] <=> Octanoyl-[acp]. Octanoyl-[acp] + NAD+ <=> trans-Oct-2-enoyl-[acp] + NADH + H+ (R04958, EC 1.3.1.9). Catalysed by enoyl-[acyl-carrier protein] reductase / trans-2-enoyl-CoA reductase (NAD+): XALC_0021.
Step 13: Octanoyl-[acp] + Malonyl-[acyl-carrier protein] => 3-Oxodecanoyl-[acp]. Octanoyl-[acp] + Malonyl-[acyl-carrier protein] <=> 3-Oxodecanoyl-[acp] + CO2 + Acyl-carrier protein (R04960, EC 2.3.1.179, 2.3.1.41). Catalysed by 3-oxoacyl-[acyl-carrier-protein] synthase I: fabF; 3-oxoacyl-[acyl-carrier-protein] synthase II: fabF.
Step 14: 3-Oxodecanoyl-[acp] <=> (3R)-3-Hydroxydecanoyl-[acyl-carrier protein]. (3R)-3-Hydroxydecanoyl-[acyl-carrier protein] + NADP+ <=> 3-Oxodecanoyl-[acp] + NADPH (R04534, EC 1.1.1.100). Catalysed by 3-oxoacyl-[acyl-carrier protein] reductase: fabG, XALC_0137, XALC_0351.
Step 15: (3R)-3-Hydroxydecanoyl-[acyl-carrier protein] <=> trans-Dec-2-enoyl-[acp]. (3R)-3-Hydroxydecanoyl-[acyl-carrier protein] <=> trans-Dec-2-enoyl-[acp] + H2O (R04535, EC 4.2.1.59). Catalysed by 3-hydroxyacyl-[acyl-carrier-protein] dehydratase: fabZ.
Step 16: trans-Dec-2-enoyl-[acp] <=> Decanoyl-[acp]. Decanoyl-[acp] + NAD+ <=> trans-Dec-2-enoyl-[acp] + NADH + H+ (R04961, EC 1.3.1.9). Catalysed by enoyl-[acyl-carrier protein] reductase / trans-2-enoyl-CoA reductase (NAD+): XALC_0021.
Step 17: Decanoyl-[acp] + Malonyl-[acyl-carrier protein] => 3-Oxododecanoyl-[acp]. Decanoyl-[acp] + Malonyl-[acyl-carrier protein] <=> 3-Oxododecanoyl-[acp] + CO2 + Acyl-carrier protein (R04963, EC 2.3.1.179, 2.3.1.41). Catalysed by 3-oxoacyl-[acyl-carrier-protein] synthase I: fabF; 3-oxoacyl-[acyl-carrier-protein] synthase II: fabF.
Step 18: 3-Oxododecanoyl-[acp] <=> (3R)-3-Hydroxydodecanoyl-[acyl-carrier protein]. (3R)-3-Hydroxydodecanoyl-[acyl-carrier protein] + NADP+ <=> 3-Oxododecanoyl-[acp] + NADPH + H+ (R04964, EC 1.1.1.100). Catalysed by 3-oxoacyl-[acyl-carrier protein] reductase: fabG, XALC_0137, XALC_0351.
Step 19: (3R)-3-Hydroxydodecanoyl-[acyl-carrier protein] <=> trans-Dodec-2-enoyl-[acp]. (3R)-3-Hydroxydodecanoyl-[acyl-carrier protein] <=> trans-Dodec-2-enoyl-[acp] + H2O (R04965, EC 4.2.1.59). Catalysed by 3-hydroxyacyl-[acyl-carrier-protein] dehydratase: fabZ.
Step 20: trans-Dodec-2-enoyl-[acp] <=> Dodecanoyl-[acyl-carrier protein]. Dodecanoyl-[acyl-carrier protein] + NAD+ <=> trans-Dodec-2-enoyl-[acp] + NADH + H+ (R04724, EC 1.3.1.9). Catalysed by enoyl-[acyl-carrier protein] reductase / trans-2-enoyl-CoA reductase (NAD+): XALC_0021.
Step 21: Dodecanoyl-[acyl-carrier protein] + Malonyl-[acyl-carrier protein] => 3-Oxotetradecanoyl-[acp]. Dodecanoyl-[acyl-carrier protein] + Malonyl-[acyl-carrier protein] <=> 3-Oxotetradecanoyl-[acp] + CO2 + Acyl-carrier protein (R04726, EC 2.3.1.179, 2.3.1.41). Catalysed by 3-oxoacyl-[acyl-carrier-protein] synthase I: fabF; 3-oxoacyl-[acyl-carrier-protein] synthase II: fabF.
Step 22: 3-Oxotetradecanoyl-[acp] <=> (3R)-3-Hydroxytetradecanoyl-[acyl-carrier protein]. (3R)-3-Hydroxytetradecanoyl-[acyl-carrier protein] + NADP+ <=> 3-Oxotetradecanoyl-[acp] + NADPH + H+ (R04566, EC 1.1.1.100). Catalysed by 3-oxoacyl-[acyl-carrier protein] reductase: fabG, XALC_0137, XALC_0351.
Step 23: (3R)-3-Hydroxytetradecanoyl-[acyl-carrier protein] <=> trans-Tetradec-2-enoyl-[acp]. (3R)-3-Hydroxytetradecanoyl-[acyl-carrier protein] <=> trans-Tetradec-2-enoyl-[acp] + H2O (R04568, EC 4.2.1.59). Catalysed by 3-hydroxyacyl-[acyl-carrier-protein] dehydratase: fabZ.
Step 24: trans-Tetradec-2-enoyl-[acp] <=> Tetradecanoyl-[acp]. Tetradecanoyl-[acp] + NAD+ <=> trans-Tetradec-2-enoyl-[acp] + NADH + H+ (R04966, EC 1.3.1.9). Catalysed by enoyl-[acyl-carrier protein] reductase / trans-2-enoyl-CoA reductase (NAD+): XALC_0021.
Step 25: Tetradecanoyl-[acp] + Malonyl-[acyl-carrier protein] => 3-Oxohexadecanoyl-[acp]. Tetradecanoyl-[acp] + Malonyl-[acyl-carrier protein] <=> 3-Oxohexadecanoyl-[acp] + CO2 + Acyl-carrier protein (R04968, EC 2.3.1.179, 2.3.1.41). Catalysed by 3-oxoacyl-[acyl-carrier-protein] synthase I: fabF; 3-oxoacyl-[acyl-carrier-protein] synthase II: fabF.
Step 26: 3-Oxohexadecanoyl-[acp] <=> (3R)-3-Hydroxypalmitoyl-[acyl-carrier protein]. (3R)-3-Hydroxypalmitoyl-[acyl-carrier protein] + NADP+ <=> 3-Oxohexadecanoyl-[acp] + NADPH + H+ (R04543, EC 1.1.1.100). Catalysed by 3-oxoacyl-[acyl-carrier protein] reductase: fabG, XALC_0137, XALC_0351.
Step 27: (3R)-3-Hydroxypalmitoyl-[acyl-carrier protein] <=> trans-Hexadec-2-enoyl-[acp]. (3R)-3-Hydroxypalmitoyl-[acyl-carrier protein] <=> trans-Hexadec-2-enoyl-[acp] + H2O (R04544, EC 4.2.1.59). Catalysed by 3-hydroxyacyl-[acyl-carrier-protein] dehydratase: fabZ.
Step 28: trans-Hexadec-2-enoyl-[acp] <=> Hexadecanoyl-[acp]. Hexadecanoyl-[acp] + NAD+ <=> trans-Hexadec-2-enoyl-[acp] + NADH + H+ (R04969, EC 1.3.1.9). Catalysed by enoyl-[acyl-carrier protein] reductase / trans-2-enoyl-CoA reductase (NAD+): XALC_0021.

Reaction sequence 2 (genes listed for only part of it):
Step 1: Acetyl-CoA <=> Malonyl-CoA. ATP + Acetyl-CoA + HCO3- <=> ADP + Orthophosphate + Malonyl-CoA (R00742, EC 6.4.1.2). Catalysed by acetyl-CoA carboxylase, biotin carboxylase subunit: accC (XALC_0312); acetyl-CoA carboxylase carboxyl transferase subunit alpha: accA (XALC_2041); acetyl-CoA carboxylase carboxyl transferase subunit beta: accD (XALC_0988); acetyl-CoA carboxylase biotin carboxyl carrier protein: accB (XALC_0313).
Step 2: Malonyl-CoA => Malonyl-[acyl-carrier protein]. Malonyl-CoA + Acyl-carrier protein <=> CoA + Malonyl-[acyl-carrier protein] (R01626, EC 2.3.1.39). Catalysed by [acyl-carrier-protein] S-malonyltransferase: fabD (XALC_0625).
Step 3: From the substrate of step 1: Acetyl-CoA => Acetyl-[acyl-carrier protein]. Reaction R01624. No gene is listed for this step.
Step 4: Acetyl-[acyl-carrier protein] + Malonyl-[acyl-carrier protein] => Acetoacetyl-[acp]. Reaction R04355 (fabF), as in step 1 of reaction sequence 1.
- Alternative to steps 3-4: Acetyl-CoA + Malonyl-[acyl-carrier protein] => Acetoacetyl-[acp]. Acetyl-CoA + Malonyl-[acyl-carrier protein] <=> Acetoacetyl-[acp] + CoA + CO2 (R10707, EC 2.3.1.180). Catalysed by 3-oxoacyl-[acyl-carrier-protein] synthase III: fabH (XALC_1406), fabH (XALC_0624).

Further reactions:
- Hexadecanoic acid => Palmitoyl-CoA. ATP + Hexadecanoic acid + CoA <=> AMP + Palmitoyl-CoA + Diphosphate (R01280, EC 6.2.1.3). Catalysed by long-chain-fatty-acid---CoA ligase: rpfB (XALC_1348).
- Acyl-[acyl-carrier protein] + Malonyl-[acyl-carrier protein] => 3-Oxoacyl-[acyl-carrier protein]. Acyl-[acyl-carrier protein] + Malonyl-[acyl-carrier protein] <=> 3-Oxoacyl-[acyl-carrier protein] + CO2 + Acyl-carrier protein (R02768, EC 2.3.1.179, 2.3.1.41). Catalysed by 3-oxoacyl-[acyl-carrier-protein] synthase I: fabF; 3-oxoacyl-[acyl-carrier-protein] synthase II: fabF.
- 3-Oxoacyl-[acyl-carrier protein] <=> (3R)-3-Hydroxyacyl-[acyl-carrier protein]. (3R)-3-Hydroxyacyl-[acyl-carrier protein] + NADP+ <=> 3-Oxoacyl-[acyl-carrier protein] + NADPH + H+ (R02767, EC 1.1.1.100). Catalysed by 3-oxoacyl-[acyl-carrier protein] reductase: fabG, XALC_0137, XALC_0351.
- (3R)-3-Hydroxyacyl-[acyl-carrier protein] <=> trans-2,3-Dehydroacyl-[acyl-carrier protein]. (3R)-3-Hydroxyacyl-[acyl-carrier protein] <=> trans-2,3-Dehydroacyl-[acyl-carrier protein] + H2O (R10208, EC 4.2.1.59). Catalysed by 3-hydroxyacyl-[acyl-carrier-protein] dehydratase: fabZ.
- trans-2,3-Dehydroacyl-[acyl-carrier protein] <=> Acyl-[acyl-carrier protein]. Acyl-[acyl-carrier protein] + NAD+ <=> trans-2,3-Dehydroacyl-[acyl-carrier protein] + NADH + H+ (R01403, EC 1.3.1.9). Catalysed by enoyl-[acyl-carrier protein] reductase / trans-2-enoyl-CoA reductase (NAD+): XALC_0021.
- Hexadecanoyl-[acp] + Malonyl-[acyl-carrier protein] => 3-Oxostearoyl-[acp]. Hexadecanoyl-[acp] + Malonyl-[acyl-carrier protein] <=> 3-Oxostearoyl-[acp] + Acyl-carrier protein + CO2 (R07762, EC 2.3.1.179, 2.3.1.41). Catalysed by 3-oxoacyl-[acyl-carrier-protein] synthase I: fabF; 3-oxoacyl-[acyl-carrier-protein] synthase II: fabF.
- 3-Oxostearoyl-[acp] <=> (3R)-3-Hydroxyoctadecanoyl-[acyl-carrier protein]. 3-Oxostearoyl-[acp] + NADPH + H+ <=> (3R)-3-Hydroxyoctadecanoyl-[acyl-carrier protein] + NADP+ (R07763, EC 1.1.1.100). Catalysed by 3-oxoacyl-[acyl-carrier protein] reductase: fabG, XALC_0137, XALC_0351.
- (3R)-3-Hydroxyoctadecanoyl-[acyl-carrier protein] <=> (2E)-Octadecenoyl-[acp]. (3R)-3-Hydroxyoctadecanoyl-[acyl-carrier protein] <=> (2E)-Octadecenoyl-[acp] + H2O (R07764, EC 2.3.1.-, 4.2.1.-). Catalysed by 3-hydroxyacyl-[acyl-carrier-protein] dehydratase: fabZ.
- Long-chain fatty acid => Long-chain acyl-CoA. ATP + Long-chain fatty acid + CoA <=> AMP + Diphosphate + Long-chain acyl-CoA (R00390, EC 6.2.1.3). Catalysed by long-chain-fatty-acid---CoA ligase: rpfB.

Other genes on the map:
- XALC_1782: putative acyl_carrier_protein [K02078]
- acpP (XALC_0627): probable acyl carrier protein (acp). [K02078]
- XALC_0128: putative acyl carrier protein [K02078]

Name of this pathway: Fatty acid biosynthesis - Xanthomonas albilineans
KEGG pathway xal00061
Class: Metabolism > Lipid metabolism

Modules complete in this genome:
- beta-Oxidation, acyl-CoA synthesis (M00086)
- Fatty acid biosynthesis, initiation (M00082)
- Fatty acid biosynthesis, elongation (M00083)
